Methane metabolism in Anaerococcus nagyae
Subsystem of 1755241.3 (emmamglass/ProbioticsAndWomensHealth), a genome-scale metabolic model of Anaerococcus nagyae. It holds 7 reactions and 7 genes.
The model file names no subsystems; reactions are grouped by the subsystem or pathway that their identifiers have in BiGG, VMH, KEGG or MetaCyc, so a group may be only a fragment of its pathway.
Identifiers like dbr:Deba_1743 are KEGG genes, often of other species, which seem to stand in for this genome's matching genes.

1. Formate dehydrogenase (NADP+), EC 1.17.1.10, 1.2.1.43
   NADP + Formate => NADPH + CO2  (cytosol)
   Genes: dbr:Deba_1743

2. 5,10-methylenetetrahydromethanopterin:glycine hydroxymethyltransferase, EC 2.1.2.-, 2.1.2.1
   H4MPT + L-Serine <=> 5,10-Methylenetetrahydromethanopterin + H2O + Glycine  (cytosol)
   Genes: apr:Apre_0915

3. Fructose-Bisphosphate Aldolase, Putative, EC 4.1.2.13
   Glycerone-phosphate + Glyceraldehyde3-phosphate <=> D-fructose-1,6-bisphosphate  (cytosol)
   Genes: apr:Apre_0749

4. Phosphofructokinase, EC 2.7.1.11
   D-fructose-6-phosphate + ATP <=> ADP + H+ + D-fructose-1,6-bisphosphate  (cytosol)
   Genes: apr:Apre_1588 or apr:Apre_0676

5. Fructose-1,6-Bisphosphatase, Putative / D-Fructose-1,6-Bisphosphate 1-Phosphohydrolase, Putative / Fbpase, Putative, EC 3.1.3.11
   H2O + D-fructose-1,6-bisphosphate <=> Phosphate + D-fructose-6-phosphate  (cytosol)
   Genes: apr:Apre_0443

6. L-glutamate:coenzyme F420-0 ligase (GDP-forming), EC 6.3.2.31
   10-[(2S,3S,4R)-5-{[(1S)-1-carboxylatoethyl phosphonato]oxy}-2,3,4-trihydroxypentyl]-8-hydroxy- 2,4-dioxo-2H,3H,4H,10H-pyrimido[4,5-b]quinolin-3-ide + L-Glutamate + GTP => Coenzyme F420-1 + Phosphate + GDP + H+  (cytosol)
   Genes: mst:Msp_1402

7. L-glutamate:coenzyme F420-1 ligase (GDP-forming), EC 6.3.2.34
   Coenzyme F420-1 + L-Glutamate + GTP => Coenzyme F420 + Phosphate + GDP + H+  (cytosol)
   Genes: mst:Msp_1402